Histidine metabolism in unclassified Muribaculaceae (metagenomic species pangenome msp_1984)
Subsystem of Gut microbiome atlas model msp_1984, a genome-scale metabolic model of unclassified Muribaculaceae (metagenomic species pangenome msp_1984). It holds 5 reactions.
The model file names no subsystems; reactions are grouped by the subsystem or pathway that their identifiers have in BiGG, VMH, KEGG or MetaCyc, so a group may be only a fragment of its pathway.

- L-Histidine <=> NH3 + Urocanate in the cytosol. L-Histidine ammonia-lyase (EC 4.3.1.3), no gene assigned.
- L-Glutamate + 5-Formiminotetrahydrofolate <=> Tetrahydrofolate + N-Formimino-L-glutamate in the cytosol. 5-Formiminotetrahydrofolate:L-glutamate N-formiminotransferase (EC 2.1.2.5), no gene assigned.
- H2O + 4-Imidazolone-5-propanoate => N-Formimino-L-glutamate in the cytosol. 4-imidazolone-5-propanoate amidohydrolase (EC 3.5.2.7), no gene assigned.
- 4-Imidazolone-5-propanoate => H2O + Urocanate in the cytosol. 4,5-Dihydro-4-oxo-5-imidazolepropanoate hydro-lyase (EC 4.2.1.49), no gene assigned.
- H2O + L-histidinol-phosphate => Phosphate + H+ + L-Histidinol in the cytosol. L-Histidinol-phosphate phosphohydrolase (EC 3.1.3.15), no gene assigned.